Glyoxylate cycle in Aureimonas phyllosphaerae

Class: Carbohydrate metabolism. Proteins placed by automatic annotation (unreviewed entries).

Sub-pathway: (S)-malate from isocitrate
Step 2 of 2: malate synthase (EC 2.3.3.9). Genes: glcB (GGR05_000024, A0A7W6BRY9)
  glyoxylate + acetyl-CoA + H2O = (S)-malate + CoA + H(+) [RHEA:18181]
